EMBL GEMs Caldimonas manganoxidans ATCC BAA 369: Transport, Outer Membrane
Organism: Caldimonas manganoxidans ATCC BAA 369
23 reactions and 6 genes.
The model file names no subsystems; reactions are grouped by the subsystem or pathway that their identifiers have in BiGG, VMH, KEGG or MetaCyc, so a group may be only a fragment of its pathway.

1. 1,4-alpha-D-glucan transport via diffusion (extracellular to periplasm) irreversible, EC 2.4.1.161
   1,4-alpha-D-glucan [extracellular space] => 1,4-alpha-D-glucan [periplasm]
   Genes: WP_083932361.1

2. DHCINM transport via diffusion  extracellular to periplasm
   3,4-Dihydroxy-trans-cinnamate [extracellular space] <=> 3,4-Dihydroxy-trans-cinnamate [periplasm]

3. Arsenate transporter (extracellular to periplasm)
   Arsenate [extracellular space] <=> Arsenate [periplasm]
   Genes: WP_019559304.1 or WP_083932467.1

4. Butanol transport via diffusion (extracellular to periplasm)
   Butanol [extracellular space] <=> Butanol [periplasm]
   Genes: WP_019559304.1 or WP_083932467.1

5. Cromate transport via diffusion (extracellular to periplasm)
   Chromate [extracellular space] <=> Chromate [periplasm]
   Genes: WP_019559304.1 or WP_083932467.1

6. Fe-enterobactin transport via ton system (extracellular)
   Fe-enterobactin [extracellular space] + H+ [periplasm] => H+ [cytosol] + Fe-enterobactin [periplasm]

7. Ferulate transport via diffusion  extracellular to periplasm
   Ferulate [extracellular space] <=> Ferulate [periplasm]

8. Guanine transport via diffusion (extracellular to periplasm)
   Guanine [extracellular space] <=> Guanine [periplasm]
   Genes: WP_019559304.1 or WP_083932467.1

9. 4-hydroxyphenylacetate transport via diffusion (extracellular to periplasm)
   4-Hydroxyphenylacetate [extracellular space] <=> 4-Hydroxyphenylacetate [periplasm]

10. Isobutyrate transport via diffusion (extracellular to periplasm)
   Isobutyrate [extracellular space] <=> Isobutyrate [periplasm]
   Genes: WP_019559304.1 or WP_083932467.1

11. KDO(2)-lipid IV A transport via vector (periplasm to extracellular)
   KDO(2)-lipid IV(A) [periplasm] => KDO(2)-lipid IV(A) [extracellular space]

12. Maltohexaose transport via diffusion (extracellular to periplasm) irreversible
   Maltohexaose [extracellular space] => Maltohexaose [periplasm]
   Genes: WP_083932361.1

13. MaltopentaoseMaltotriose transport via diffusion (extracellular to periplasm) irreversible
   Maltopentaose [extracellular space] => Maltopentaose [periplasm]
   Genes: WP_083932361.1

14. MaltoseMaltotriose transport via diffusion (extracellular to periplasm) irreversible
   Maltose [extracellular space] => Maltose [periplasm]
   Genes: WP_083932361.1

15. Maltotriose transport via diffusion (extracellular to periplasm) irreversible
   Maltotriose [extracellular space] => Maltotriose [periplasm]
   Genes: WP_083932361.1

16. MaltotetraoseMaltotriose transport via diffusion (extracellular to periplasm) irreversible
   Maltotetraose [extracellular space] => Maltotetraose [periplasm]
   Genes: WP_083932361.1

17. Oxalate:Formate antiporter (extracellular to periplasm)
   Oxalate [extracellular space] <=> Oxalate [periplasm]
   Genes: WP_019559304.1 or WP_083932467.1

18. T4HCINNM transport via diffusion  extracellular to periplasm
   Trans 4 Hydroxycinnamate [extracellular space] <=> Trans 4 Hydroxycinnamate [periplasm]

19. Toluene  outer membrane porin transport
   Toluene [extracellular space] <=> Toluene [periplasm]
   Genes: WP_019559304.1 or WP_083932467.1

20. Novobiocin transport via diffusion (extracellular to periplasm)
   Novobiocin [extracellular space] <=> Novobiocin [periplasm]
   Genes: none (spontaneous)

21. Novobiocin transport via TolC system
   H+ [periplasm] + Novobiocin [periplasm] => H+ [cytosol] + Novobiocin [extracellular space]
   Genes: WP_019559275.1 and WP_019561526.1 and WP_019561527.1

22. Rifampin transport via diffusion (extracellular to periplasm)
   Rifampin [extracellular space] <=> Rifampin [periplasm]
   Genes: none (spontaneous)

23. Rifampin transport via TolC system
   H+ [periplasm] + Rifampin [periplasm] => H+ [cytosol] + Rifampin [extracellular space]
   Genes: WP_019559275.1 and WP_019561526.1 and WP_019561527.1

Genes: WP_083932361.1, WP_019559304.1, WP_083932467.1, WP_019559275.1, WP_019561526.1, WP_019561527.1